A KEGG organism pathway
Organism: Mustela nigripes (black-footed ferret) (Eukaryotes > Animals > Mammals > Carnivora)
Genes are placed on KEGG's reference pathway by orthology. The organism may not use every step.

## Interactions and regulation (reference wiring, genes placed by orthology)
The complex of IGF1R + INS activates IRS1 group (IRS1, IRS2, IRS4, 132026555 [IRS3]).
The complex of IGF1R + INS indirectly activates HRAS group (HRAS, KRAS, NRAS, MRAS, RRAS, RRAS2, 132027717 [HRAS], 132002077 [NRAS]).
IRS1 group activates PIK3CD group (PIK3CD, PIK3CB, PIK3CA, PIK3R3, PIK3R2, PIK3R1).
PIK3CD group activates Phosphatidylinositol-3,4,5-trisphosphate by phosphorylation.
Phosphatidylinositol-3,4,5-trisphosphate activates PDPK1.
PDPK1 activates AKT1/AKT2/AKT3 by phosphorylation.
AKT1/AKT2/AKT3 inhibits the complex of TSC2 + TSC1 by phosphorylation.
The complex of TSC2 + TSC1 inhibits RHEB.
RHEB activates the complex of RPTOR + DEPTOR + MTOR + AKT1S1 + MLST8.
The complex of RPTOR + DEPTOR + MTOR + AKT1S1 + MLST8 activates IGBP1 and RPS6KB1/RPS6KB2.
The complex of RPTOR + DEPTOR + MTOR + AKT1S1 + MLST8 inhibits ULK1/ULK2 by phosphorylation.
RPS6KB1/RPS6KB2 indirectly inhibits IRS1 group.
IGBP1 activates PPP2CB.
PPP2CB inhibits ULK1/ULK2 by dephosphorylation.
ULK1/ULK2 activates ATG2B/ATG2A, RB1CC1, BECN1/BECN2 and SMCR8 by phosphorylation.
ULK1/ULK2 activates ATG14.
ULK1/ULK2 binds ATG101.
RB1CC1 activates ATG16L1/ATG16L2.
ATG2B/ATG2A binds WIPI1 group (WIPI1, WIPI2, WDR45B, WDR45).
WIPI1 group activates ATG16L1/ATG16L2.
BECN1/BECN2 activates NRBF2 and PIK3C3.
NRBF2 activates PIK3C3.
PIK3C3 activates 1-Phosphatidyl-D-myo-inositol by phosphorylation.
ATG14 activates NRBF2.
ATG14 binds BECN1/BECN2.
HRAS group indirectly activates PDPK1.
HRAS group activates RAF1.
RAF1 activates MAP2K1/MAP2K2 by phosphorylation.
MAP2K1/MAP2K2 activates MAPK1/MAPK3/132008541 [ERK] by phosphorylation.
MAPK1/MAPK3/132008541 [ERK] activates the complex of TSC2 + TSC1 by phosphorylation.
PTEN inhibits Phosphatidylinositol-3,4,5-trisphosphate by dephosphorylation.
DEPTOR inhibits MTOR.
The complex of TBK1 + TANK activates SMCR8 by phosphorylation.
The complex of C9orf72 + WDR41 + SMCR8 activates RAB8A/RAB39B.
RAB8A/RAB39B binds GDP.
RAB8A/RAB39B binds GTP.
RAB8A/RAB39B activates SQSTM1.
RAB1A activates C9orf72.
C9orf72 binds ULK1/ULK2 and RB1CC1.
HIF1A indirectly activates DDIT4 and BNIP3.
BNIP3 inhibits RHEB and the complex of BCL2 + BCL2L1.
The complex of BCL2 + BCL2L1 inhibits BECN1/BECN2.
DDIT4 activates the complex of TSC2 + TSC1.
PRKCD activates MAPK10/MAPK8/MAPK9.
MAPK10/MAPK8/MAPK9 inhibits the complex of BCL2 + BCL2L1 by phosphorylation.
The complex of RRAGB/RRAGA + RRAGC/RRAGD activates the complex of RPTOR + DEPTOR + MTOR + AKT1S1 + MLST8.
MLST8 binds MTOR.
STK11 activates PRKAA2/PRKAA1 by phosphorylation.
PRKAA2/PRKAA1 activates the complex of TSC2 + TSC1 by phosphorylation.
PRKAA2/PRKAA1 inhibits RPTOR by phosphorylation.
RPTOR binds MTOR.
CAMKK2 activates PRKAA2/PRKAA1 by phosphorylation.
MAP3K7 activates PRKAA2/PRKAA1 by phosphorylation.
PRKACB/PRKACA inhibits PRKAA2/PRKAA1, ULK1/ULK2 and GABARAP group (GABARAP, GABARAPL2, GABARAPL1, MAP1LC3B, MAP1LC3A, MAP1LC3C) by phosphorylation.
PRKACB/PRKACA activates AKT1S1 by phosphorylation.
AKT1S1 inhibits MTOR and RPTOR.
ITPR1 inhibits BECN1/BECN2.
TRAF6 activates ULK1/ULK2 by ubiquitination.
TP53INP2 activates VMP1 and GABARAP group.
VMP1 activates BECN1/BECN2.
STX17 activates ATG14.
SUPT20H group (SUPT20H, 132007203 [SUPT20H], 132007204 [SUPT20H], 132007656 [SUPT20H]) activates ATG9A/ATG9B.
132001081 [SH3GLB1]/132001083 [SH3GLB1] activates UVRAG and ATG9A/ATG9B.
UVRAG indirectly inhibits ATG14.
UVRAG activates RUBCN and BECN1/BECN2.
RUBCN indirectly inhibits PIK3C3.
ERN1 indirectly activates MAPK10/MAPK8/MAPK9.
EIF2AK3 phosphorylates EIF2S1.
EIF2AK4 phosphorylates EIF2S1.
DAPK2/DAPK3/DAPK1 activates BECN1/BECN2 by phosphorylation.
BAD inhibits the complex of BCL2 + BCL2L1.
HMGB1 group (HMGB1, 132006653 [HMGB1], 132020834 [HMGB1], 132027238 [HMGB1]) activates BECN1/BECN2.
PIK3R4 activates PIK3C3.
MTMR4/MTMR3 inhibits 1-Phosphatidyl-1D-myo-inositol 3-phosphate by dephosphorylation.
1-Phosphatidyl-1D-myo-inositol 3-phosphate activates WIPI1 group and ZFYVE1.
MTMR14 inhibits 1-Phosphatidyl-1D-myo-inositol 3-phosphate by dephosphorylation.
ATG7 activates ATG12 and GABARAP group.
ATG12 binds ATG5.
ATG10 activates ATG12.
ATG16L1/ATG16L2 binds the complex of ATG5 + ATG12.
RAB33B activates ATG16L1/ATG16L2.
The complex of ATG12 + ATG5 + ATG16L1/ATG16L2 activates ATG3/132013082 [ATG3]/132028128 [ATG3].
The complex of ATG12 + ATG5 + ATG16L1/ATG16L2 indirectly activates GABARAP group.
ATG3/132013082 [ATG3]/132028128 [ATG3] activates GABARAP group.
PRKCQ indirectly activates GABARAP group.
ATG4C group (ATG4C, ATG4A, ATG4D, ATG4B) activates GABARAP group.
CFLAR inhibits ATG3/132013082 [ATG3]/132028128 [ATG3].
Phosphatidylethanolamine binds GABARAP group.
GABARAP group binds SQSTM1 group (SQSTM1, NBR1, OPTN, CALCOCO2, TAX1BP1, WDFY3).
SQSTM1 group binds UBA52 group (UBA52, RPS27A, UBC, 132003531 [RP-L40e], 132022160 [RP-L40e], 132027959 [RP-L40e], 132011492 [RP-S27Ae]).
STX17 binds SNAP29.
SNAP29 binds VAMP8.
YKT6 binds SNAP29.
SNAP29 binds STX7.
GABARAP group binds EPG5, PLEKHM1, VPS11 group (VPS11, VPS16, VPS18, VPS33A, VPS39, VPS41, 132021778 [VPS16]), BIRC6 and GORASP1/GORASP2/132001979 [GORASP].
EPG5 binds RAB7A/RAB7B.
GORASP1/GORASP2/132001979 [GORASP] binds LAMP1/LAMP2.
VPS11 group binds RAB7A/RAB7B.
PLEKHM1 binds RAB7A/RAB7B.

## Genes
PIK3C3 (132023584): phosphatidylinositol 3-kinase catalytic subunit type 3 isoform X1 [K00914; EC 2.7.1.137]
PIK3CD (132001008): phosphatidylinositol 4,5-bisphosphate 3-kinase catalytic subunit delta isoform isoform X1 [K00922; EC 2.7.1.153]
PIK3CB (132010495): LOW QUALITY PROTEIN: phosphatidylinositol 4,5-bisphosphate 3-kinase catalytic subunit beta isoform [K00922; EC 2.7.1.153]
PIK3CA (132012033): phosphatidylinositol 4,5-bisphosphate 3-kinase catalytic subunit alpha isoform [K00922; EC 2.7.1.153]
PTEN (132016218): phosphatidylinositol 3,4,5-trisphosphate 3-phosphatase and dual-specificity protein phosphatase PTEN [K01110; EC 3.1.3.16, 3.1.3.48, 3.1.3.67]
CTSB (131999414): cathepsin B [K01363; EC 3.4.22.1]
132009244: procathepsin L-like [K01365; EC 3.4.22.15]
132009245: procathepsin L-like [K01365; EC 3.4.22.15]
CTSV (132024742): cathepsin L2 [K01365; EC 3.4.22.15]
CTSL (132025148): procathepsin L [K01365; EC 3.4.22.15]
CTSD (132016741): cathepsin D [K01379; EC 3.4.23.5]
BAD (132019536): bcl2-associated agonist of cell death [K02158]
BCL2 (132023669): apoptosis regulator Bcl-2 isoform X1 [K02161]
PIK3R3 (132000809): phosphatidylinositol 3-kinase regulatory subunit gamma isoform X1 [K02649]
PIK3R2 (132011173): phosphatidylinositol 3-kinase regulatory subunit beta [K02649]
PIK3R1 (132028693): phosphatidylinositol 3-kinase regulatory subunit alpha isoform X1 [K02649]
HRAS (132016391): GTPase HRas isoform X1 [K02833]
132027717: LOW QUALITY PROTEIN: ras protein let-60-like [K02833]
132003531: ubiquitin-ribosomal protein eL40 fusion protein-like [K02927]
UBA52 (132011192): ubiquitin-ribosomal protein eL40 fusion protein [K02927]
132022160: ubiquitin-ribosomal protein eL40 fusion protein-like [K02927]
132027959: ubiquitin-like isoform X1 [K02927]
132011492: ubiquitin-ribosomal protein eS31 fusion protein-like [K02977]
RPS27A (132021546): ubiquitin-40S ribosomal protein S27a [K02977]
TRAF6 (132021320): TNF receptor-associated factor 6 [K03175; EC 2.3.2.27]
EIF2S1 (132000045): translation initiation factor 2 subunit 1 [K03237]
PRKACB (132001064): cAMP-dependent protein kinase catalytic subunit beta isoform X1 [K04345; EC 2.7.11.11]
PRKACA (132011072): cAMP-dependent protein kinase catalytic subunit alpha [K04345; EC 2.7.11.11]
RAF1 (132011570): RAF proto-oncogene serine/threonine-protein kinase isoform X1 [K04366; EC 2.7.11.1]
MAP2K1 (131999543): dual specificity mitogen-activated protein kinase kinase 1 [K04368; EC 2.7.12.2]
MAP2K2 (132010799): dual specificity mitogen-activated protein kinase kinase 2 isoform X1 [K04369; EC 2.7.12.2]
132008541: mitogen-activated protein kinase 1-like [K04371; EC 2.7.11.24]
MAPK1 (132023779): mitogen-activated protein kinase 1 [K04371; EC 2.7.11.24]
MAPK3 (132026755): mitogen-activated protein kinase 3 [K04371; EC 2.7.11.24]
PPP2CB (132006351): serine/threonine-protein phosphatase 2A catalytic subunit beta isoform [K04382; EC 3.1.3.16]
MAP3K7 (132018302): mitogen-activated protein kinase kinase kinase 7 isoform X1 [K04427; EC 2.7.11.25]
MAPK10 (132001060): mitogen-activated protein kinase 10 isoform X1 [K04440; EC 2.7.11.24]
MAPK8 (132016577): mitogen-activated protein kinase 8 isoform X1 [K04440; EC 2.7.11.24]
MAPK9 (132027429): mitogen-activated protein kinase 9 isoform X1 [K04440; EC 2.7.11.24]
AKT1 (132000311): RAC-alpha serine/threonine-protein kinase [K04456; EC 2.7.11.1]
AKT2 (132005674): RAC-beta serine/threonine-protein kinase isoform X1 [K04456; EC 2.7.11.1]
AKT3 (132025379): RAC-gamma serine/threonine-protein kinase [K04456; EC 2.7.11.1]
INS (132016807): insulin isoform X1 [K04526]
BCL2L1 (132021817): bcl-2-like protein 1 isoform X1 [K04570]
RPS6KB1 (132004290): ribosomal protein S6 kinase beta-1 isoform X1 [K04688; EC 2.7.11.1]
RPS6KB2 (132017832): ribosomal protein S6 kinase beta-2 isoform X1 [K04688; EC 2.7.11.1]
CFLAR (132013447): CASP8 and FADD-like apoptosis regulator isoform X1 [K04724]
ITPR1 (132011514): inositol 1,4,5-trisphosphate receptor type 1 [K04958]
IGF1R (131999088): insulin-like growth factor 1 receptor [K05087; EC 2.7.10.1]
TBK1 (132019462): serine/threonine-protein kinase TBK1 isoform X1 [K05410; EC 2.7.11.10]
PRKCD (132011420): protein kinase C delta type isoform X1 [K06068; EC 2.7.11.13]
PDPK1 (132027002): 3-phosphoinositide-dependent protein kinase 1 isoform X1 [K06276; EC 2.7.11.1]
LAMP1 (132002484): lysosome-associated membrane glycoprotein 1 isoform X1 [K06528]
LAMP2 (132007712): lysosome-associated membrane glycoprotein 2 isoform X1 [K06528]
IRS2 (132002951): insulin receptor substrate 2 isoform X1 [K07187]
PRKAA2 (132000924): 5'-AMP-activated protein kinase catalytic subunit alpha-2 isoform X1 [K07198; EC 2.7.11.31]
PRKAA1 (132028269): 5'-AMP-activated protein kinase catalytic subunit alpha-1 isoform X1 [K07198; EC 2.7.11.31]
MTOR (132001170): serine/threonine-protein kinase mTOR [K07203; EC 2.7.11.1]
RPTOR (132004086): regulatory-associated protein of mTOR [K07204]
TSC1 (132024295): hamartin isoform X1 [K07206]
TSC2 (132027018): tuberin isoform X1 [K07207]
RHEB (132015553): GTP-binding protein Rheb [K07208]
STK11 (132010698): serine/threonine-protein kinase STK11 isoform X1 [K07298; EC 2.7.11.1]
CAMKK2 (132023135): calcium/calmodulin-dependent protein kinase kinase 2 isoform X1 [K07359; EC 2.7.11.17]
KRAS (132019561): GTPase KRas isoform X1 [K07827]
NRAS (132001334): GTPase NRas [K07828]
132002077: LOW QUALITY PROTEIN: GTPase NRas-like [K07828]
RRAS (132005677): ras-related protein R-Ras isoform X1 [K07829]
RRAS2 (132022713): ras-related protein R-Ras2 isoform X1 [K07830]
MRAS (132011827): ras-related protein M-Ras [K07831]
RAB1A (132021500): ras-related protein Rab-1A [K07874]
RAB7A (132011609): ras-related protein Rab-7a [K07897; EC 3.6.5.2]
RAB7B (132026176): Ras-related protein Rab-7B [K07898]
RAB8A (132011120): ras-related protein Rab-8A [K07901]
RAB33B (132003189): ras-related protein Rab-33B [K07920]
RAB39B (132007398): Ras-related protein Rab-39B [K07925]
MLST8 (132027015): target of rapamycin complex subunit LST8 isoform X1 [K08266]
HIF1A (132000011): hypoxia-inducible factor 1-alpha [K08268]
ULK2 (132004333): serine/threonine-protein kinase ULK2 isoform X1 [K08269; EC 2.7.11.1]
DDIT4 (132015241): DNA damage-inducible transcript 4 protein [K08270]
PIK3R4 (132011783): phosphoinositide 3-kinase regulatory subunit 4 isoform X1 [K08333; EC 2.7.11.1]
BECN1 (132004036): beclin-1 isoform X1 [K08334]
BECN2 (132026320): beclin-2 [K08334]
ATG12 (132027384): ubiquitin-like protein ATG12 isoform X1 [K08336]
ATG7 (132011563): ubiquitin-like modifier-activating enzyme ATG7 isoform X1 [K08337]
ATG5 (132018325): autophagy protein 5 isoform X1 [K08339]
GABARAP (132003618): gamma-aminobutyric acid receptor-associated protein [K08341]
GABARAPL2 (132004784): gamma-aminobutyric acid receptor-associated protein-like 2 [K08341]
GABARAPL1 (132019486): gamma-aminobutyric acid receptor-associated protein-like 1 isoform X1 [K08341]
ATG4C (132000954): cysteine protease ATG4 [K08342; EC 3.4.22.-]
ATG4A (132007448): cysteine protease ATG4 [K08342; EC 3.4.22.-]
ATG4D (132010979): cysteine protease ATG4 [K08342; EC 3.4.22.-]
ATG4B (132013730): cysteine protease ATG4 [K08342; EC 3.4.22.-]
ATG3 (132012229): ubiquitin-like-conjugating enzyme ATG3 isoform X1 [K08343]
132013082: ubiquitin-like-conjugating enzyme ATG3 [K08343]
132028128: LOW QUALITY PROTEIN: ubiquitin-like-conjugating enzyme ATG3 [K08343]
STX7 (132018171): syntaxin-7 isoform X1 [K08488]
STX17 (132024563): syntaxin 17 [K08491]
SNAP29 (132023405): synaptosomal-associated protein 29 [K08509]
VAMP8 (132021397): vesicle-associated membrane protein 8 [K08512]
YKT6 (132016070): synaptobrevin homolog YKT6 [K08516]
UBC (132003144): LOW QUALITY PROTEIN: polyubiquitin-C [K08770]
DAPK2 (131999510): death-associated protein kinase 2 isoform X1 [K08803; EC 2.7.11.1]
DAPK3 (132010794): death-associated protein kinase 3 [K08803; EC 2.7.11.1]
DAPK1 (132024757): death-associated protein kinase 1 isoform X1 [K08803; EC 2.7.11.1]
ERN1 (132004343): serine/threonine-protein kinase/endoribonuclease IRE1 isoform X1 [K08852; EC 2.7.11.1, 3.1.26.-]
EIF2AK3 (132021375): eukaryotic translation initiation factor 2-alpha kinase 3 [K08860; EC 2.7.11.1]
MAP1LC3B (132005768): microtubule-associated proteins 1A/1B light chain 3B isoform X1 [K10435]
MAP1LC3A (132022732): microtubule-associated proteins 1A/1B light chain 3A [K10435]
MAP1LC3C (132026060): microtubule-associated proteins 1A/1B light chain 3C [K10435]
BIRC6 (132021266): baculoviral IAP repeat-containing protein 6 isoform X1 [K10586; EC 2.3.2.23]
HMGB1 (132002760): high mobility group protein B1 [K10802]
132006653: high mobility group protein B1 [K10802]
132020834: high mobility group protein B1-like [K10802]
132027238: high mobility group protein B1-like [K10802]
132001081: endophilin-B1 isoform X1 [K11248]
132001083: endophilin-B1 isoform X1 [K11248]
TANK (132013783): TRAF family member-associated NF-kappa-B activator isoform X1 [K12650]
SQSTM1 (132027425): sequestosome-1 [K14381]
BNIP3 (132016885): BCL2/adenovirus E1B 19 kDa protein-interacting protein 3 [K15464]
IRS1 (132013605): insulin receptor substrate 1 [K16172]
AKT1S1 (132006125): proline-rich AKT1 substrate 1 isoform X1 [K16184]
RRAGB (132007284): Ras-related GTP-binding protein A/B [K16185]
RRAGA (132024710): Ras-related GTP-binding protein A/B [K16185]
RRAGC (132002249): Ras-related GTP-binding protein C/D [K16186]
RRAGD (132018294): Ras-related GTP-binding protein C/D [K16186]
EIF2AK4 (131999621): eIF-2-alpha kinase GCN2 isoform X1 [K16196; EC 2.7.11.1]
132026555: insulin receptor substrate 3 [K17445]
IRS4 (132007037): insulin receptor substrate 4 [K17446]
RB1CC1 (132014012): RB1-inducible coiled-coil protein 1 isoform X1 [K17589]
ZFYVE1 (132000198): zinc finger FYVE domain-containing protein 1 [K17603]
IGBP1 (132007357): immunoglobulin-binding protein 1 [K17606]
ATG10 (132028782): ubiquitin-like-conjugating enzyme ATG10 [K17888]
ATG14 (131999970): beclin 1-associated autophagy-related key regulator [K17889]
ATG16L1 (132013655): autophagy-related protein 16-1 [K17890]
ATG2B (132000242): autophagy-related protein 2 [K17906]
ATG2A (132019196): autophagy-related protein 2 [K17906]
ATG9A (132013568): autophagy-related protein 9 [K17907]
ATG9B (132015572): autophagy-related protein 9 [K17907]
WIPI1 (132004564): autophagy-related protein 18 [K17908]
WIPI2 (132026457): autophagy-related protein 18 [K17908]
NBR1 (132004269): next to BRCA1 gene 1 protein [K17987]
PRKCQ (132020038): protein kinase C theta type isoform X1 [K18052; EC 2.7.11.13]
MTMR4 (132003698): myotubularin-related protein 4 isoform X1 [K18082; EC 3.1.3.48, 3.1.3.64, 3.1.3.95]
MTMR3 (132023315): myotubularin-related protein 3 isoform X1 [K18082; EC 3.1.3.48, 3.1.3.64, 3.1.3.95]
MTMR14 (132011532): myotubularin-related protein 14 isoform X1 [K18086; EC 3.1.3.64, 3.1.3.95]
RUBCN (132011886): run domain Beclin-1 interacting and cysteine-rich containing protein [K19330]
ATG101 (132019698): autophagy-related protein 101 [K19730]
OPTN (132020168): optineurin [K19946]
VPS11 (132027092): vacuolar protein sorting-associated protein 11 [K20179]
VPS16 (132008143): vacuolar protein sorting-associated protein 16 [K20180]
132021778: vacuolar protein sorting-associated protein 16 [K20180]
VPS18 (131999644): vacuolar protein sorting-associated protein 18 [K20181]
VPS33A (132023116): vacuolar protein sorting-associated protein 33A [K20182]
VPS39 (131999665): Vam6/Vps39-like protein vacuolar protein sorting-associated protein 39 [K20183]
VPS41 (132016127): vacuolar protein sorting-associated protein 41 [K20184]
DEPTOR (132014261): DEP domain-containing mTOR-interacting protein [K20402]
ATG16L2 (132024095): autophagy-related protein 16-2 [K20868]
SUPT20H (132002870): transcription factor SPT20 homolog isoform X1 [K21245]
132007203: transcription factor SPT20 homolog [K21245]
132007204: transcription factor SPT20 homolog [K21245]
132007656: transcription factor SPT20 homolog [K21245]
NRBF2 (132016263): nuclear receptor-binding factor 2 [K21246]
TP53INP2 (132021855): tumor protein p53-inducible nuclear protein 2 [K21247]
VMP1 (132004286): vacuole membrane protein 1 [K21248]
UVRAG (132024537): UV radiation resistance-associated gene protein [K21249]
TAX1BP1 (132015847): Tax1-binding protein 1 [K21347]
CALCOCO2 (132004430): calcium-binding and coiled-coil domain-containing protein 2 [K21348]
ULK1 (132023055): serine/threonine-protein kinase ULK1 isoform X1 [K21357; EC 2.7.11.1]
WDFY3 (132001017): WD repeat and FYVE domain-containing protein 3 [K22262]
WDR45B (132004250): WD repeat-containing protein 45 [K22991]
WDR45 (132006778): WD repeat-containing protein 45 [K22991]
PLEKHM1 (132003395): pleckstrin homology domain-containing family M member 1 [K23282]
C9orf72 (132024680): guanine nucleotide exchange protein C9orf72 [K23609]
WDR41 (132028748): WD repeat-containing protein 41 [K23610]
SMCR8 (132004146): guanine nucleotide exchange protein SMCR8 [K23611]
EPG5 (132023595): ectopic P granules protein 5 [K23883]
132001979: Golgi reassembly-stacking protein [K26797]
GORASP1 (132011650): Golgi reassembly-stacking protein [K26797]
GORASP2 (132013822): Golgi reassembly-stacking protein [K26797]

The pathway described above: Autophagy - animal - Mustela nigripes (black-footed ferret)
KEGG pathway mnp04140
Class: Cellular Processes > Transport and catabolism
